Organism: Kocuria soli. Proteins placed by automatic annotation (unreviewed entries).

Sub-pathway: 5-phospho-alpha-D-ribose 1-diphosphate from D-ribose 5-phosphate (route I)
Step 1 of 1: ribose-phosphate diphosphokinase (EC 2.7.6.1). Genes: prs (EDL96_06830, A0A3N3ZQ23)
  D-ribose 5-phosphate + ATP = 5-phospho-alpha-D-ribose 1-diphosphate + AMP + H(+) [RHEA:15609]

Pathway: 5-phospho-alpha-D-ribose 1-diphosphate biosynthesis (metabolic intermediate biosynthesis) in Kocuria soli.
